Organism: Mediterraneibacter butyricigenes. Proteins placed by automatic annotation (unreviewed entries).

Sub-pathway: L-serine from 3-phospho-D-glycerate
Step 1 of 3: phosphoglycerate dehydrogenase (EC 1.1.1.95); 2-oxoglutarate reductase (EC 1.1.1.399). Genes: KGMB01110_02810 (A0A391NY34)
  (2R)-3-phosphoglycerate + NAD(+) = 3-phosphooxypyruvate + NADH + H(+) [RHEA:12641]
  (R)-2-hydroxyglutarate + NAD(+) = 2-oxoglutarate + NADH + H(+) [RHEA:49612]
Step 2 of 3: phosphoserine transaminase (EC 2.6.1.52). Genes: serC (KGMB01110_02820, A0A391P1M4)
  O-phospho-L-serine + 2-oxoglutarate = 3-phosphooxypyruvate + L-glutamate [RHEA:14329]
  4-(phosphooxy)-L-threonine + 2-oxoglutarate = (R)-3-hydroxy-2-oxo-4-phosphooxybutanoate + L-glutamate [RHEA:16573]

Pathway: L-serine biosynthesis (amino-acid biosynthesis) in Mediterraneibacter butyricigenes.
